Ubiquinone biosynthesis in Desulfurivibrio alkaliphilus AHT 2

Genome GCF_000092205.1 (Thermodesulfobacteriota); 5 of 9 orthologous groups present.

- UbiA, 4-hydroxybenzoate polyprenyltransferase (COG0382; EC 2.5.1.39): DAAHT2_RS02925 (WP_013162809.1, 288 aa), DAAHT2_RS08980 (WP_049824387.1, 478 aa)
- UbiD, 3-polyprenyl-4-hydroxybenzoate decarboxylase catalytic subunit (COG0043; EC 4.1.1.98): DAAHT2_RS12905 (WP_013164721.1, 591 aa)
- UbiX, 3-polyprenyl-4-hydroxybenzoate decarboxylase partner subunit (COG0163; EC 2.5.1.129): DAAHT2_RS02920 (WP_013162808.1, 185 aa)
- AarF, Probable protein kinase of UbiI (COG0661): DAAHT2_RS00795 (WP_013162393.1, 549 aa)
- UbiG, 2-polyprenyl-6-hydroxyphenol methylase (COG2227; EC 2.1.1.222): DAAHT2_RS01930 (WP_013162615.1, 406 aa), DAAHT2_RS02805 (WP_013162785.1, 214 aa), DAAHT2_RS07145 (WP_013163620.1, 199 aa), DAAHT2_RS13505 (WP_013164830.1, 229 aa)
Not found in this genome: UbiC (COG3161), UbiH (COG0654), COQ7 (COG2941), COQ4 (COG5031)
